Protein homeostasis > protein quality control > ER Quality Control (ERQC) machinery > calnexin/calreticulin chaperone system > CNX-CRT cycle > lectin chaperone (CNX)
Citrus clementina, MapMan bin assignment (PLAZA 5.0)

Identifier: 19.1.1.1.1.1
Parent bin: Protein homeostasis > protein quality control > ER Quality Control (ERQC) machinery > calnexin/calreticulin chaperone system > CNX-CRT cycle

Genes assigned to this bin (2):
- LOC18045228 (calnexin homolog)
- LOC18034084 (calnexin homolog 1)
